A KEGG organism pathway
Organism: Agrobacterium larrymoorei (Prokaryotes > Bacteria > Alphaproteobacteria > Agrobacterium)
Projected from a reference pathway through KEGG orthologs, so not all of it need apply to this organism.

[Reaction sequence 1 (genes listed for only part of it)]
(1) Malonyl-[acyl-carrier protein] => Malonyl-[acp] methyl ester. Reaction R09543. No gene is listed for this step.
(2) Malonyl-[acp] methyl ester => 3-Ketoglutaryl-[acp] methyl ester. Malonyl-[acp] methyl ester + Malonyl-[acyl-carrier protein] <=> 3-Ketoglutaryl-[acp] methyl ester + CO2 + Acyl-carrier protein (R10115, EC 2.3.1.179, 2.3.1.41). Catalysed by 3-oxoacyl-[acyl-carrier-protein] synthase I: fabB (CFBP5473_00095); 3-oxoacyl-[acyl-carrier-protein] synthase II: CFBP5473_09595, CFBP5473_09600, fabF (CFBP5473_09885).
(3) 3-Ketoglutaryl-[acp] methyl ester => 3-Hydroxyglutaryl-[acp] methyl ester. 3-Ketoglutaryl-[acp] methyl ester + NADPH + H+ <=> 3-Hydroxyglutaryl-[acp] methyl ester + NADP+ (R10116, EC 1.1.1.100). Catalysed by 3-oxoacyl-[acyl-carrier protein] reductase: CFBP5473_24845, fabG (CFBP5473_09895), CFBP5473_15050, CFBP5473_10510, CFBP5473_04780.
(4) 3-Hydroxyglutaryl-[acp] methyl ester => Enoylglutaryl-[acp] methyl ester. 3-Hydroxyglutaryl-[acp] methyl ester <=> Enoylglutaryl-[acp] methyl ester + H2O (R10117, EC 4.2.1.59). Catalysed by 3-hydroxyacyl-[acyl-carrier-protein] dehydratase: CFBP5473_09605, fabZ (CFBP5473_07265).
(5) Enoylglutaryl-[acp] methyl ester => Glutaryl-[acp] methyl ester. Enoylglutaryl-[acp] methyl ester + NADPH + H+ <=> Glutaryl-[acp] methyl ester + NADP+ (R10118, EC 1.3.1.10). Catalysed by enoyl-[acyl-carrier protein] reductase I: fabI (CFBP5473_11890), fabI (CFBP5473_00090).
(6) Glutaryl-[acp] methyl ester => 3-Ketopimeloyl-[acp] methyl ester. Glutaryl-[acp] methyl ester + Malonyl-[acyl-carrier protein] <=> 3-Ketopimeloyl-[acp] methyl ester + CO2 + Acyl-carrier protein (R10119, EC 2.3.1.179, 2.3.1.41). Catalysed by 3-oxoacyl-[acyl-carrier-protein] synthase I: fabB; 3-oxoacyl-[acyl-carrier-protein] synthase II: CFBP5473_09595, CFBP5473_09600, fabF.
(7) 3-Ketopimeloyl-[acp] methyl ester => 3-Hydroxypimeloyl-[acp] methyl ester. 3-Ketopimeloyl-[acp] methyl ester + NADPH + H+ <=> 3-Hydroxypimeloyl-[acp] methyl ester + NADP+ (R10120, EC 1.1.1.100). Catalysed by 3-oxoacyl-[acyl-carrier protein] reductase: CFBP5473_24845, fabG, CFBP5473_15050, CFBP5473_10510, CFBP5473_04780.
(8) 3-Hydroxypimeloyl-[acp] methyl ester => Enoylpimeloyl-[acp] methyl ester. 3-Hydroxypimeloyl-[acp] methyl ester <=> Enoylpimeloyl-[acp] methyl ester + H2O (R10121, EC 4.2.1.59). Catalysed by 3-hydroxyacyl-[acyl-carrier-protein] dehydratase: CFBP5473_09605, fabZ.
(9) Enoylpimeloyl-[acp] methyl ester => Pimeloyl-[acyl-carrier protein] methyl ester. Enoylpimeloyl-[acp] methyl ester + NADPH + H+ <=> Pimeloyl-[acyl-carrier protein] methyl ester + NADP+ (R10122, EC 1.3.1.10). Catalysed by enoyl-[acyl-carrier protein] reductase I: fabI.
(10) Pimeloyl-[acyl-carrier protein] methyl ester => Pimeloyl-[acyl-carrier protein]. Reaction R09725. No gene is listed for this step.

[Further reactions]
Biotin => Biotinyl-5'-AMP. ATP + Biotin <=> Diphosphate + Biotinyl-5'-AMP (R01074, EC 6.3.4.15). Catalysed by BirA family transcriptional regulator, biotin operon repressor / biotin---[acetyl-CoA-carboxylase] ligase: CFBP5473_09160.
Biotinyl-5'-AMP => Holo-[carboxylase]. Biotinyl-5'-AMP + Apo-[carboxylase] <=> AMP + Holo-[carboxylase] (R05145, EC 6.3.4.15). Catalysed by BirA family transcriptional regulator, biotin operon repressor / biotin---[acetyl-CoA-carboxylase] ligase: CFBP5473_09160.

Name of this pathway: Biotin metabolism - Agrobacterium larrymoorei
KEGG pathway alf00780
Class: Metabolism > Metabolism of cofactors and vitamins
